MapMan bin: Protein homeostasis > proteolysis > metallopeptidase activities > M48 families > zinc metalloprotease (OMA1)
Species: Olea europaea
Database: MapMan bin assignment (PLAZA 5.0)
Identifier: 19.4.5.5.3
Parent bin: Protein homeostasis > proteolysis > metallopeptidase activities > M48 families

Genes assigned to this bin (1):
- Oeu021740.1
